Protein homeostasis > autophagy > nucleation complexes > regulatory kinase component VPS15
Asparagus officinalis, MapMan bin assignment (PLAZA 5.0)

Identifier: 19.3.2.4
Parent bin: Protein homeostasis > autophagy > nucleation complexes

Genes assigned to this bin (1):
- evm.TU.AsparagusV1_08.775.V1.1
